Organism: Micromonospora pattaloongensis. Proteins placed by automatic annotation (unreviewed entries).

Member: apolipoprotein N-acyltransferase (EC 2.3.1.269). Genes: lnt (SAMN05444365_104350, A0A1H3P6M5)
  N-terminal S-1,2-diacyl-sn-glyceryl-L-cysteinyl-[lipoprotein] + a glycerophospholipid = N-acyl-S-1,2-diacyl-sn-glyceryl-L-cysteinyl-[lipoprotein] + a 2-acyl-sn-glycero-3-phospholipid + H(+) [RHEA:48228]

Pathway: lipoprotein biosynthesis (N-acyl transfer) (protein modification) in Micromonospora pattaloongensis.
